EMBL GEMs Beijerinckia mobilis UQM 1969: Amino acids and related molecules
Organism: Beijerinckia mobilis UQM 1969
8 reactions and 7 genes.
The model file names no subsystems; reactions are grouped by the subsystem or pathway that their identifiers have in BiGG, VMH, KEGG or MetaCyc, so a group may be only a fragment of its pathway.

1. Arginase (ARGN_1), EC 3.5.3.1
   L-Arginine + H2O => Urea + L Ornithine  (cytosol)
   Genes: WP_051955580.1

2. Ornithine carbamoyltransferase (OCBT_1), EC 2.1.3.3
   Carbamoyl phosphate + L Ornithine <=> L-Citrulline + H+ + Phosphate  (cytosol)
   Genes: WP_051955498.1

3. Ornithine transaminase (ORNTA_1), EC 2.6.1.13
   2-Oxoglutarate + L Ornithine => L-Glutamate + L-Glutamate 5-semialdehyde  (cytosol)
   Genes: WP_034992943.1

4. Histidinol phosphate transaminase (HSTPTr), EC 2.6.1.9
   L-Glutamate + 3-(Imidazol-4-yl)-2-oxopropyl phosphate => 2-Oxoglutarate + H+ + L-Histidinol phosphate  (cytosol)
   Genes: WP_051955690.1

5. 3 hydroxyisobutyrate dehydrogenase (HIBD)
   Nicotinamide adenine dinucleotide + 3-Hydroxy-2-methylpropanoate => H+ + Nicotinamide adenine dinucleotide - reduced + 2R 2 Methyl 3 oxopropanoate  (cytosol)
   Genes: WP_034995342.1

6. Imidazoleglycerol phosphate dehydratase (IGPDH_1), EC 4.2.1.19
   D-erythro-1-(Imidazol-4-yl)glycerol 3-phosphate + H+ => H2O + 3-(Imidazol-4-yl)-2-oxopropyl phosphate  (cytosol)
   Genes: WP_034993310.1

7. Methylmalonate semialdehyde dehydrogenase  acylating (MMSDHir)
   Coenzyme A + Nicotinamide adenine dinucleotide + S Methylmalonate semialdehyde => CO2 + Nicotinamide adenine dinucleotide - reduced + Propanoyl-CoA  (cytosol)

8. Phosphoribosyl AMP cyclohydrolase (PRAMPC_1), EC 3.5.4.19
   H+ + H2O + 1-(5-Phosphoribosyl)-AMP => 1-(5-Phosphoribosyl)-5-[(5-phosphoribosylamino)methylideneamino]imidazole-4-carboxamide  (cytosol)
   Genes: WP_034994782.1